Aliivibrio_sp__A16_bc60__testmultiplegenomes_RAST_fbamodel_SEED_model (TheMEMOLab/SalmonMicrobialGenomeAtlas_SMGA): Pentose phosphate pathway
Organism: Aliivibrio sp.
17 reactions and 19 genes.
The model file names no subsystems; reactions are grouped by the subsystem or pathway that their identifiers have in BiGG, VMH, KEGG or MetaCyc, so a group may be only a fragment of its pathway.

reaction | equation | compartment | EC | gene rule | PMID
rxn01123_c0: ATP:2-dehydro-3-deoxy-D-gluconate 6-phosphotransferase | ATP + 2-keto-3-deoxygluconate -> ADP + H+ + 2-Keto-3-deoxy-6-phosphogluconate | cytosol_0 | 2.7.1.178, 2.7.1.45 | Aliivibrio_sp._A16_bc60__testmultiplegenomes.RAST.CDS.2783 or Aliivibrio_sp._A16_bc60__testmultiplegenomes.RAST.CDS.2955 | -
rxn03884_c0: 2 dehydro 3 deoxy D gluconate 6 phosphate D glyceraldehyde 3 phosphate lyase | 2-Keto-3-deoxy-6-phosphogluconate -> Pyruvate + Glyceraldehyde3-phosphate | cytosol_0 | 4.1.2.-, 4.1.2.14 | Aliivibrio_sp._A16_bc60__testmultiplegenomes.RAST.CDS.1902 or Aliivibrio_sp._A16_bc60__testmultiplegenomes.RAST.CDS.700 or Aliivibrio_sp._A16_bc60__testmultiplegenomes.RAST.CDS.2954 or Aliivibrio_sp._A16_bc60__testmultiplegenomes.RAST.CDS.2782 | -
rxn01333_c0: sedoheptulose 7 phosphate D glyceraldehyde 3 phosphate glyceronetransferase | Glyceraldehyde3-phosphate + Sedoheptulose7-phosphate <-> D-fructose-6-phosphate + D-Erythrose4-phosphate | cytosol_0 | 2.2.1.2 | Aliivibrio_sp._A16_bc60__testmultiplegenomes.RAST.CDS.4004 | -
rxn01200_c0: Sedoheptulose 7 phosphate D glyceraldehyde 3 phosphate glycolaldehyde transferase | Glyceraldehyde3-phosphate + Sedoheptulose7-phosphate <-> ribose-5-phosphate + D-Xylulose5-phosphate | cytosol_0 | 2.2.1.1 | Aliivibrio_sp._A16_bc60__testmultiplegenomes.RAST.CDS.164 or Aliivibrio_sp._A16_bc60__testmultiplegenomes.RAST.CDS.4005 | -
rxn00777_c0: D ribose 5 phosphate aldose ketose isomerase | ribose-5-phosphate <-> D-Ribulose5-phosphate | cytosol_0 | 5.3.1.6 | Aliivibrio_sp._A16_bc60__testmultiplegenomes.RAST.CDS.123 | -
rxn01116_c0: D-Ribulose-5-phosphate 3-epimerase | D-Ribulose5-phosphate <-> D-Xylulose5-phosphate | cytosol_0 | 5.1.3.1 | Aliivibrio_sp._A16_bc60__testmultiplegenomes.RAST.CDS.327 | -
rxn00770_c0: ATP D ribose 5 phosphate diphosphotransferase | ATP + ribose-5-phosphate <-> AMP + H+ + PRPP | cytosol_0 | 2.7.6.1 | Aliivibrio_sp._A16_bc60__testmultiplegenomes.RAST.CDS.1385 | -
rxn00778_c0: D-Ribose 1,5-phosphomutase | Ribose 1-phosphate <-> ribose-5-phosphate | cytosol_0 | 5.4.2.2, 5.4.2.7 | Aliivibrio_sp._A16_bc60__testmultiplegenomes.RAST.CDS.1112 | -
rxn00784_c0: 2 deoxy D ribose 5 phosphate acetaldehyde lyase D glyceraldehyde 3 phosphate forming | deoxyribose-5-phosphate <-> Acetaldehyde + Glyceraldehyde3-phosphate | cytosol_0 | 4.1.2.4 | Aliivibrio_sp._A16_bc60__testmultiplegenomes.RAST.CDS.1110 | -
rxn01476_c0: 6-Phospho-D-glucono-1,5-lactone lactonohydrolase | H2O + 6-phospho-D-glucono-1-5-lactone -> H+ + 6-Phospho-D-gluconate | cytosol_0 | 3.1.1.31 | Aliivibrio_sp._A16_bc60__testmultiplegenomes.RAST.CDS.3643 | -
rxn01477_c0: 6 Phospho D gluconate hydro lyase2 dehydro 3 deoxy 6 phospho D gluconate forming | 6-Phospho-D-gluconate -> H2O + 2-Keto-3-deoxy-6-phosphogluconate | cytosol_0 | 4.2.1.12 | Aliivibrio_sp._A16_bc60__testmultiplegenomes.RAST.CDS.1899 | -
rxn01115_c0: 6-Phospho-D-gluconate:NADP+ 2-oxidoreductase (decarboxylating) | NADP + 6-Phospho-D-gluconate -> NADPH + CO2 + D-Ribulose5-phosphate | cytosol_0 | 1.1.1.351, 1.1.1.44 | Aliivibrio_sp._A16_bc60__testmultiplegenomes.RAST.CDS.3644 or Aliivibrio_sp._A16_bc60__testmultiplegenomes.RAST.CDS.3644 | -
rxn15296_c0: 6-Phospho-D-gluconate hydro-lyase(2-dehydro-3-deoxy-6-phospho-D-gluconate-forming) | 6-Phospho-D-gluconate -> H2O + 2-Dehydro-3-deoxy-D-galactonate 6-phosphate | cytosol_0 | 4.2.1.12 | Aliivibrio_sp._A16_bc60__testmultiplegenomes.RAST.CDS.1899 | -
rxn01275_c0: ATP:D-Gluconate 6-phosphotransferase | ATP + GLCN -> ADP + H+ + 6-Phospho-D-gluconate | cytosol_0 | 2.7.1.12 | Aliivibrio_sp._A16_bc60__testmultiplegenomes.RAST.CDS.1900 | -
rxn00772_c0: ATP:D-ribose 5-phosphotransferase | ATP + D-Ribose -> ADP + H+ + ribose-5-phosphate | cytosol_0 | 2.7.1.15 | Aliivibrio_sp._A16_bc60__testmultiplegenomes.RAST.CDS.2147 | -
rxn01986_c0: 2-Deoxy-D-ribose 1-phosphate 1,5-phosphomutase | deoxyribose-1-phosphate <-> deoxyribose-5-phosphate | cytosol_0 | 5.4.2.7 | Aliivibrio_sp._A16_bc60__testmultiplegenomes.RAST.CDS.1112 | -
rxn01987_c0: Deoxyribokinase | ADP + H+ + deoxyribose-5-phosphate <-> ATP + Thyminose | cytosol_0 | 2.7.1.15 | Aliivibrio_sp._A16_bc60__testmultiplegenomes.RAST.CDS.2147 | -

Genes: Aliivibrio_sp._A16_bc60__testmultiplegenomes.RAST.CDS.1902, Aliivibrio_sp._A16_bc60__testmultiplegenomes.RAST.CDS.700, Aliivibrio_sp._A16_bc60__testmultiplegenomes.RAST.CDS.2954, Aliivibrio_sp._A16_bc60__testmultiplegenomes.RAST.CDS.2782, Aliivibrio_sp._A16_bc60__testmultiplegenomes.RAST.CDS.123, Aliivibrio_sp._A16_bc60__testmultiplegenomes.RAST.CDS.1899, Aliivibrio_sp._A16_bc60__testmultiplegenomes.RAST.CDS.2783, Aliivibrio_sp._A16_bc60__testmultiplegenomes.RAST.CDS.2955, Aliivibrio_sp._A16_bc60__testmultiplegenomes.RAST.CDS.327, Aliivibrio_sp._A16_bc60__testmultiplegenomes.RAST.CDS.3643, Aliivibrio_sp._A16_bc60__testmultiplegenomes.RAST.CDS.4004, Aliivibrio_sp._A16_bc60__testmultiplegenomes.RAST.CDS.1385, Aliivibrio_sp._A16_bc60__testmultiplegenomes.RAST.CDS.3644, Aliivibrio_sp._A16_bc60__testmultiplegenomes.RAST.CDS.164, Aliivibrio_sp._A16_bc60__testmultiplegenomes.RAST.CDS.4005, Aliivibrio_sp._A16_bc60__testmultiplegenomes.RAST.CDS.1900, Aliivibrio_sp._A16_bc60__testmultiplegenomes.RAST.CDS.2147, Aliivibrio_sp._A16_bc60__testmultiplegenomes.RAST.CDS.1112, Aliivibrio_sp._A16_bc60__testmultiplegenomes.RAST.CDS.1110